# Cd1d1
Organism: Rattus norvegicus (translated from human by orthology)
Identifier: G3V837

Regulation collected from pathway and interaction resources:
- Lef1 represses transcription of Cd1d1 [ExTRI, NTNU.Curated, RegNetwork, TRED, TRRUST, DoRothEA confidence A; PMID 15100293, 20363964]
- A6KID6 represses transcription of Cd1d1 [TRRUST; PMID 22419072]
- Hdac1 (Histone deacetylase 1) represses transcription of Cd1d1 [TRRUST; PMID 22419072]
- Sp1 (Transcription factor Sp1) induces transcription of Cd1d1 [TRRUST, DoRothEA confidence D; PMID 22419072]
- Tcf7 induces transcription of Cd1d1 [ExTRI, NTNU.Curated; PMID 15100293]
- Binding partners, no direction known: B2m [DIP, HINT, HPRD, SPIKE; PMID 17581592, 10221650, 11257307, 16007090, 19592275, 21804559, 22395072, 22995911, 23109910, 24076636, 25452463, 26875526, 38040419, 16189514]; Calr [HPRD, SPIKE; PMID 12239218, 16189514]; Canx [HPRD, SPIKE; PMID 12239218, 16189514]